Vesicle trafficking > exocytic trafficking > Exocyst complex > component SEC6
Lolium perenne, MapMan bin assignment (PLAZA 5.0)

Identifier: 22.5.1.4
Parent bin: Vesicle trafficking > exocytic trafficking > Exocyst complex

Genes assigned to this bin (1):
- V3.Lp_chr6_0G15984
